A KEGG organism pathway
Organism: Psychrobacillus psychrotolerans (Prokaryotes > Bacteria > Bacilli > Psychrobacillus)
Genes are placed on KEGG's reference pathway by orthology. The organism may not use every step.
Only part of this genome's gene assignments is listed here.

Reactions:
Phenylpyruvate <=> L-Phenylalanine. L-Phenylalanine + 2-Oxoglutarate <=> Phenylpyruvate + L-Glutamate (R00694, EC 2.6.1.9). Catalysed by histidinol-phosphate aminotransferase: hisC (ACN6MU_04420).

The pathway described above: Phenylalanine metabolism - Psychrobacillus psychrotolerans
KEGG pathway ppst00360
Class: Metabolism > Amino acid metabolism
